Polypeptide chain elongation in Roseivirga seohaensis subsp. aquiponti

Class: Protein biosynthesis. Proteins placed by automatic annotation (unreviewed entries).

Other members. Genes: efp (OB69_06090, A0A0L8AMP2)
